Gut microbiome atlas model msp_1152: Starch and sucrose metabolism
Organism: unclassified Sutterellaceae (metagenomic species pangenome msp_1152)
4 reactions.
The model file names no subsystems; reactions are grouped by the subsystem or pathway that their identifiers have in BiGG, VMH, KEGG or MetaCyc, so a group may be only a fragment of its pathway.

- ATP + Glucose-1-phosphate <=> PPi + ADPglucose in the cytosol. ATP:alpha-D-glucose-1-phosphate adenyltransferase (EC 2.7.7.27), no gene assigned.
- H2O + Cyclomaltodextrin => Maltodextrin in the cytosol. Cyclomaltodextrin dextrin-hydrolase (decyclizing) (EC 3.2.1.54), no gene assigned.
- Starch => 4 D-Glucose + Maltose in the cytosol. 1,4-alpha-D-Glucan maltohydrolase (EC 3.2.1.2), no gene assigned.
- H2O + Maltose => 2 D-Glucose in the cytosol. alpha-D-Glucoside glucohydrolase (EC 3.2.1.20), no gene assigned.